FMN biosynthesis in Exiguobacterium chiriqhucha RW-2

Class: Cofactor biosynthesis. Proteins placed by automatic annotation (unreviewed entries).

Sub-pathway: FMN from riboflavin (ATP route)
Step 1 of 1: riboflavin kinase (EC 2.7.1.26); FAD synthase (EC 2.7.7.2). Genes: M467_04510 (U1LGQ1)
  riboflavin + ATP = FMN + ADP + H(+) [RHEA:14357]
  FMN + ATP + H(+) = FAD + diphosphate [RHEA:17237]
